Photosynthesis > photophosphorylation > cyclic electron flow > PGR5-PGRL1 complex > component PGRL1
Triticum aestivum, MapMan bin assignment (PLAZA 5.0)

Identifier: 1.1.6.1.2
Parent bin: Photosynthesis > photophosphorylation > cyclic electron flow > PGR5-PGRL1 complex

Genes assigned to this bin (3):
- LOC123123931 (PGR5-like protein 1A, chloroplastic)
- LOC123087488 (PGR5-like protein 1A, chloroplastic)
- LOC123114448 (PGR5-like protein 1B, chloroplastic)
